XMP biosynthesis via de novo pathway in Natronorubrum daqingense

Class: Purine metabolism. Proteins placed by automatic annotation (unreviewed entries).

Sub-pathway: XMP from IMP
Step 1 of 1: IMP dehydrogenase (EC 1.1.1.205). Genes: guaB (SAMN05421809_2310, A0A1N7DXH1)
  IMP + NAD(+) + H2O = XMP + NADH + H(+) [RHEA:11708]
